MapMan bin: Carbohydrate metabolism > fermentation
Species: Punica granatum
Database: MapMan bin assignment (PLAZA 5.0)
Identifier: 3.11
Parent bin: Carbohydrate metabolism
Child terms with annotated genes: Carbohydrate metabolism > fermentation > acetic acid biosynthesis (10); Carbohydrate metabolism > fermentation > lactic acid fermentation (2)

Carbohydrate metabolism > fermentation > acetic acid biosynthesis (10):
- PGR031G0864
- PGR102G2452
- PGR119G2418
- PGR083G0871
- PGR102G0381
- PGR119G0097
- PGR004G2870
- PGR004G0683
- PGR142G0947
- PGR042G1798

Carbohydrate metabolism > fermentation > lactic acid fermentation (2):
- PGR031G3899
- PGR042G0879
